One subsystem of EMBL GEMs Streptomonospora alba YIM 90003, a genome-scale metabolic model of Streptomonospora alba YIM 90003: 5 reactions and 9 genes.
The model file names no subsystems; reactions are grouped by the subsystem or pathway that their identifiers have in BiGG, VMH, KEGG or MetaCyc, so a group may be only a fragment of its pathway.

1. Alanine racemase, EC 5.1.1.1
   L-Alanine <-> D-Alanine  (cytosol)
   Genes: WP_040269853.1

2. D-Amino acid dehydrogenase, EC 1.4.99.1
   D-Alanine + FAD + H2O -> FADH2 + Ammonium + Pyruvate  (cytosol)
   Genes: WP_040271623.1

3. L-alanine transaminase, EC 2.6.1.2
   2-Oxoglutarate + L-Alanine <-> L-Glutamate + Pyruvate  (cytosol)
   Genes: WP_040269675.1 or WP_040271691.1 or WP_040272928.1 or WP_040272947.1

4. Aspartate transaminase, EC 2.6.1.1
   2-Oxoglutarate + L-Aspartate <-> L-Glutamate + Oxaloacetate  (cytosol)
   Genes: WP_040271691.1 or WP_040272928.1 or WP_040274959.1 or WP_052809636.1

5. L-aspartate oxidase, EC 1.4.3.2
   L-Aspartate + H2O + O2 -> Hydrogen peroxide + Ammonium + Oxaloacetate  (cytosol)
   Genes: WP_040275408.1

Subsystem: Alanine and Aspartate Metabolism